Organism: Panicum hallii
Source: MapMan bin assignment (PLAZA 5.0)

Component VPS51/UNH (1):
Pahal.9G095800

Component VPS52/POK (2):
Pahal.9G212500, Pahal.9G429000

Component VPS53/HIT1 (1):
Pahal.5G051700

Component VPS54 (1):
Pahal.7G066400

Component Syndetin-like (1):
Pahal.9G396500

MapMan bin: Vesicle trafficking > post-Golgi trafficking > vesicle tethering > GARP/EARP complexes
Identifier: 22.3.4.8
Parent bin: Vesicle trafficking > post-Golgi trafficking > vesicle tethering
Child terms with annotated genes: Vesicle trafficking > post-Golgi trafficking > vesicle tethering > GARP/EARP complexes > component VPS51/UNH (1); Vesicle trafficking > post-Golgi trafficking > vesicle tethering > GARP/EARP complexes > component VPS52/POK (2); Vesicle trafficking > post-Golgi trafficking > vesicle tethering > GARP/EARP complexes > component VPS53/HIT1 (1); Vesicle trafficking > post-Golgi trafficking > vesicle tethering > GARP/EARP complexes > GARP-specific component VPS54 (1); Vesicle trafficking > post-Golgi trafficking > vesicle tethering > GARP/EARP complexes > EARP-specific component Syndetin-like (1)
